Protein glycosylation in Agrococcus jenensis

Class: Protein modification. Proteins placed by automatic annotation (unreviewed entries).

Other members. Genes: EDD26_1668 (A0A3N2ATH2)
